# Protein biosynthesis > ribosome biogenesis > large ribosomal subunit (LSU) > LSU processome > pre-60S ribosomal subunit nuclear assembly > regulatory GTPase (NUG1/NSN1)

Organism: Schrenkiella parvula
Source: MapMan bin assignment (PLAZA 5.0)

Genes assigned to this bin (1):
- Sp3g05990

Identifier: 17.1.2.2.1.9
Parent bin: Protein biosynthesis > ribosome biogenesis > large ribosomal subunit (LSU) > LSU processome > pre-60S ribosomal subunit nuclear assembly
